One subsystem of EMBL GEMs Lactobacillus kimchiensis DSM 24716, a genome-scale metabolic model of Lactobacillus kimchiensis DSM 24716: 24 reactions and 12 genes.
The model file names no subsystems; reactions are grouped by the subsystem or pathway that their identifiers have in BiGG, VMH, KEGG or MetaCyc, so a group may be only a fragment of its pathway.

- H+ [cytosol] + 2 Chloride [periplasm] → 2 Chloride [cytosol] + H+ [periplasm]. Chloride transport out via proton antiport (2:1) (periplasm), encoded by WP_057880599.1 or WP_057881672.1.
- 4 Cu+ + 4 H+ + O2 → 4 Cu2+ + 2 H2O in the periplasm. Cuprous Oxidase (Cu+1) (EC 1.16.3), encoded by WP_057881611.1.
- Cu2+ [periplasm] → Cu2+ [cytosol]. Copper transport in via permease (no H+), no gene assigned.
- ATP [cytosol] + Cu2+ [cytosol] + H2O [cytosol] → ADP [cytosol] + H+ [cytosol] + Phosphate [cytosol] + Cu2+ [periplasm]. Copper (Cu+2) ABC transporter (periplasm) (EC 3.6.3.4), encoded by WP_083488943.1.
- 4 Fe2+ + 4 H+ + O2 → 4 Fe3+ + 2 H2O in the periplasm. Ferroxidase (EC 1.16.3.1), encoded by WP_057881611.1.
- ATP [cytosol] + H2O [cytosol] + Fe3+ [periplasm] → ADP [cytosol] + Fe3+ [cytosol] + H+ [cytosol] + Phosphate [cytosol]. Iron (III) transport via ABC system (periplasm to cytoplasm) (EC 3.6.3.30), no gene assigned.
- Hydrogen sulfide + 2 O2 → 2 H+ + Sulfate in the cytosol. Hydrogen sulfide oxidation, no gene assigned.
- ATP [cytosol] + H2O [cytosol] + Magnesium [periplasm] → ADP [cytosol] + H+ [cytosol] + Magnesium [cytosol] + Phosphate [cytosol]. Magnesium (Mg+2) ABC transporter (ubtake, periplasm) (EC 3.6.3.2), encoded by WP_057880030.1 or WP_083488870.1.
- Mn2+ [cytosol] + H+ [periplasm] → H+ [cytosol] + Mn2+ [periplasm]. Manganese (Mn+2) transport out via proton antiport (periplasm), encoded by WP_057880822.1.
- Ammonium [periplasm] ⇌ Ammonium [cytosol]. Ammonia reversible transport (periplasm), encoded by WP_057880990.1 (can also be spontaneous).
- O2 [periplasm] ⇌ O2 [cytosol]. O2 transport via diffusion (periplasm), spontaneous (no gene).
- Cadmium [cytosol] + H+ [periplasm] → H+ [cytosol] + Cadmium [periplasm]. Cadmium (Cd+2) transport out via proton antiport (periplasm), encoded by WP_057880822.1.
- Cadmium [periplasm] → Cadmium [cytosol]. Cadmium (+2) transport in via permease (no H+), no gene assigned.
- ATP [cytosol] + Co2+ [cytosol] + H2O [cytosol] → ADP [cytosol] + H+ [cytosol] + Phosphate [cytosol] + Co2+ [periplasm]. Cobalt (Co+2) ABC transporter (periplasm), encoded by WP_057880422.1.
- ATP [cytosol] + H2O [cytosol] + Co2+ [periplasm] → ADP [cytosol] + Co2+ [cytosol] + H+ [cytosol] + Phosphate [cytosol]. Cobalt II transport via ABC system periplasm I, no gene assigned.
- Co2+ [cytosol] + H+ [periplasm] → H+ [cytosol] + Co2+ [periplasm]. Cobalt (Co+2) transport out via proton antiport (periplasm), encoded by WP_057880822.1.
- Co2+ [periplasm] → Co2+ [cytosol]. Cobalt transport in via permease (no H+), no gene assigned.
- H+ [periplasm] + Potassium [periplasm] → H+ [cytosol] + Potassium [cytosol]. Potassium transport in via proton symport (periplasm), encoded by WP_057881679.1 or WP_083488921.1.
- Potassium [cytosol] + H+ [periplasm] → H+ [cytosol] + Potassium [periplasm]. Potassium transport out via proton antiport (periplasm), no gene assigned.
- Nickel [cytosol] + H+ [periplasm] → H+ [cytosol] + Nickel [periplasm]. Nickle (Ni+2) transport out via proton antiport (periplasm), encoded by WP_057880822.1.
- Nickel [periplasm] → Nickel [cytosol]. Nickel (+2) transport in via permease (no H+), no gene assigned.
- ATP [cytosol] + H2O [cytosol] + Zinc [cytosol] → ADP [cytosol] + H+ [cytosol] + Phosphate [cytosol] + Zinc [periplasm]. Zinc (Zn+2) ABC transporter, efflux (periplasm) (EC 3.6.3.5), encoded by WP_057879975.1.
- Zinc [periplasm] → Zinc [cytosol]. Zinc transport in via permease (no H+), no gene assigned.
- Zinc [cytosol] + H+ [periplasm] → H+ [cytosol] + Zinc [periplasm]. Zinc (Zn+2) transport out via proton antiport (periplasm), encoded by WP_057880822.1.

Subsystem: Inorganic Ion Transport and Metabolism